Organism: Mus musculus

Inferred computationally, by protein orthology, from the curated human pathway; names of forms and residue numbers follow that pathway's proteins.

Steps in order:

1. RET binds GFRA4
Equation: GFRA4 + RET → RET:GFRA4
Location: plasma membrane
Where:
  RET:GFRA4 = complex of GFRA4, RET
Evidence (PubMed): 10545102, 8493557, 10774729, 8657299, 3078962, 10829012, 9491986, 16979782, 9883723, 8657309, 8674117, 11988777, 8945474
Next: step 2

2. PSPN binds RET:GFRA4
Equation: PSPN [extracellular region] + RET:GFRA4 [plasma membrane] → RET:GFRA4:PSPN [plasma membrane]
Where:
  RET:GFRA4:PSPN = complex of PSPN, RET:GFRA4
Evidence (PubMed): 10958791, 9491986
Next: step 7

3. RET binds GFRA1,GFRA2
Equation: GFRA1, GFRA2 + RET → RET:GFRA1,GFRA2
Location: plasma membrane
Where:
  GFRA1, GFRA2 = any of GFRA1, GFRA2
  RET:GFRA1,GFRA2 = complex of GFRA1, GFRA2, RET
Evidence (PubMed): 10545102, 8493557, 10774729, 8657299, 9192684, 3078962, 10829012, 9491986, 16979782, 9883723, 8657309, 8674117, 11988777, 8945474
Next: step 4

4. GDNF,NRTN bind RET:GFRA1,GFRA2
Equation: RET:GFRA1,GFRA2 [plasma membrane] + GDNF,NRTN [extracellular region] → RET:GFRA1,GFRA2:GDNF,NRTN [plasma membrane]
Where:
  GDNF,NRTN = any of Gdnf, NRTN
  RET:GFRA1,GFRA2:GDNF,NRTN = complex of RET:GFRA1,GFRA2, GDNF,NRTN
Evidence (PubMed): 10069331, 8493557, 10069332, 17553423, 9192684, 9182803, 9728913, 16481427, 8657307, 8657306, 20064391, 9407096, 8657308, 8674117, 9697851, 8945474
Next: step 7

5. RET binds GFRA1,GFRA3
Equation: GFRA1,GFRA3 + RET → RET:GFRA1,GFRA3
Location: plasma membrane
Where:
  GFRA1,GFRA3 = any of GFRA1, GFRA3
  RET:GFRA1,GFRA3 = complex of GFRA1,GFRA3, RET
Evidence (PubMed): 10545102, 8493557, 10774729, 8657299, 9192684, 3078962, 10829012, 9491986, 16979782, 9883723, 8657309, 8674117, 11988777, 8945474
Next: step 6

6. ARTN binds RET:GFRA1,GFRA3
Equation: ARTN [extracellular region] + RET:GFRA1,GFRA3 [plasma membrane] → RET:GFRA1,GFRA3:ARTN [plasma membrane]
Where:
  RET:GFRA1,GFRA3:ARTN = complex of ARTN, RET:GFRA1,GFRA3
Evidence (PubMed): 9883723
Next: step 7

7. RET dimerizes
Equation: 2 RET:GFRA:GDNF complexes → 2x RET:GFRA:GDNF complexes
Location: plasma membrane
Where:
  RET:GFRA:GDNF complexes = any of RET:GFRA1,GFRA3:ARTN, RET:GFRA1,GFRA2:GDNF,NRTN, RET:GFRA4:PSPN
  2x RET:GFRA:GDNF complexes = complex of 2 RET:GFRA:GDNF complexes
Evidence (PubMed): 11491658, 15044950, 16732321, 7824936, 10356294, 11988777
Next: step 24, step 8

8. RET tyrosine phosphorylation
Equation: 30 ATP [cytosol] + 2x RET:GFRA:GDNF complexes [plasma membrane] → 30 ADP [cytosol] + 2x p-5Y-RET:GDNF:GFRA complexes [plasma membrane]
Catalysed by: 2x RET:GFRA:GDNF complexes [plasma membrane], transmembrane receptor protein tyrosine kinase activity (active unit: RET) (EC 2.7.10.1)
Where:
  2x p-5Y-RET:GDNF:GFRA complexes = complex of 2 p-5Y-RET:GFRA:GDNF complexes
  p-5Y-RET:GFRA:GDNF complexes = any of p-5Y-RET:GFRA1,GFRA3:ARTN, p-5Y-RET:GFRA1,GFRA2:GDNF,NRTN, p-5Y-RET:GFRA4:PSPN
  p-5Y-RET:GFRA1,GFRA3:ARTN = complex of ARTN, p-5Y-RET:GFRA1,GFRA3
  p-5Y-RET:GFRA1,GFRA3 = complex of GFRA1,GFRA3, p-5Y-RET (Ret)
  p-5Y-RET (Ret): with O4'-phospho-L-tyrosine at 905, O4'-phospho-L-tyrosine at 981, O4'-phospho-L-tyrosine at 1062, O4'-phospho-L-tyrosine at 1096, O4'-phospho-L-tyrosine at 1015
  p-5Y-RET:GFRA1,GFRA2:GDNF,NRTN = complex of p-5Y-RET:GFRA1,GFRA2, GDNF,NRTN
  p-5Y-RET:GFRA1,GFRA2 = complex of GFRA1, GFRA2, p-5Y-RET (Ret)
  p-5Y-RET:GFRA4:PSPN = complex of p-5Y-RET:GFRA4, PSPN
  p-5Y-RET:GFRA4 = complex of p-5Y-RET (Ret), GFRA4
Evidence (PubMed): 11360177, 15569713, 9299438, 20210798, 23378586, 8995255, 11000521, 10409632, 11237712, 8570170, 12771945, 11470823, 10448070, 10531419, 9478934, 8637703, 8662982, 11002419, 11390647, 10652352, 10208419, 16847065, 15286081, 14711813, 15013219, 10995764, 20682772, 8798576, 10430490, 9627110, 12242309, 20877310, 17036197, 11182089, 14766744
Next: step 21, step 11, step 22, step 23, step 17, step 18, step 9, step 19, step 20

9. 2x p-5Y-RET:GDNF:GFRA complexes bind SHC1
Equation: SHC1 [cytosol] + 2x p-5Y-RET:GDNF:GFRA complexes [plasma membrane] → 2x p-5Y-RET:GDNF:GFRA complexes:SHC1 [plasma membrane]
Where:
  2x p-5Y-RET:GDNF:GFRA complexes:SHC1 = complex of SHC1, 2x p-5Y-RET:GDNF:GFRA complexes
Evidence (PubMed): 10995764, 9299438, 11002419, 8663426, 9047384
Next: step 10

10. SHC1 in the RET complex is phosphorylated
Equation: 2x p-5Y-RET:GDNF:GFRA complexes:SHC1 → 2x p-5Y-RET:GDNF:GFRA complexes:p-Y349,Y350,Y427-SHC1
Location: plasma membrane
Where:
  2x p-5Y-RET:GDNF:GFRA complexes:p-Y349,Y350,Y427-SHC1 = complex of phospho-Shc1(1-583) {O4'-phospho-L-tyrosine at 427, O4'-phospho-L-tyrosine at 349, O4'-phospho-L-tyrosine at 350}, 2x p-5Y-RET:GDNF:GFRA complexes
Evidence (PubMed): 10995764, 10982827, 9764818, 11002419
Next: step 11, step 16

11. p-5Y-RET complexes bind GRB2
Equation: p-5Y-RET:GDNF:GFRA complexes with and without p-SHC1 [plasma membrane] + GRB2-1 [cytosol] → 2x p-5Y-RET:GDNF:GFRA complexes with, without p-SHC1:GRB2-1 [plasma membrane]
Where:
  p-5Y-RET:GDNF:GFRA complexes with and without p-SHC1 = any of 2x p-5Y-RET:GDNF:GFRA complexes:p-Y349,Y350,Y427-SHC1, 2x p-5Y-RET:GDNF:GFRA complexes
  2x p-5Y-RET:GDNF:GFRA complexes with, without p-SHC1:GRB2-1 = any of 2x p-5Y-RET:GDNF:GFRA complexes:p-Y349,Y350,Y427-SHC1:GRB2-1, 2x p-5Y-RET:GDNF:GFRA complexes:GRB2-1
  2x p-5Y-RET:GDNF:GFRA complexes:p-Y349,Y350,Y427-SHC1:GRB2-1 = complex of GRB2-1, 2x p-5Y-RET:GDNF:GFRA complexes:p-Y349,Y350,Y427-SHC1
  2x p-5Y-RET:GDNF:GFRA complexes:GRB2-1 = complex of GRB2-1, 2x p-5Y-RET:GDNF:GFRA complexes
Evidence (PubMed): 10995764, 10982827, 9885561, 22871571, 11002419
Next: step 12

12. p-5Y-RET-GRB2-containing complexes bind GAB1,GAB2
Equation: GAB1,GAB2 [cytosol] + 2x p-5Y-RET:GDNF:GFRA complexes with, without p-SHC1:GRB2-1 [plasma membrane] → 2x p-5Y-RET:GDNF:GFRA complexes with, without p-SHC1:GRB2-1:GAB1,GAB2 [plasma membrane]
Where:
  GAB1,GAB2 = any of GAB1, GAB2
  2x p-5Y-RET:GDNF:GFRA complexes with, without p-SHC1:GRB2-1:GAB1,GAB2 = complex of GAB1,GAB2, 2x p-5Y-RET:GDNF:GFRA complexes with, without p-SHC1:GRB2-1
Evidence (PubMed): 10995764, 9885561, 22871571, 11002419, 26095858
Next: step 13

13. GAB in p-5Y-RET:GDNF:GFRA complexes is phosphorylated
Equation: 5 ATP [cytosol] + 2x p-5Y-RET:GDNF:GFRA complexes with, without p-SHC1:GRB2-1:GAB1,GAB2 [plasma membrane] → 2x p-5Y-RET:GDNF:GFRA complexes with, without p-SHC1:GRB2-1:p-5Y-GAB1,p-5Y-GAB2 [plasma membrane] + 5 ADP [cytosol]
Where:
  2x p-5Y-RET:GDNF:GFRA complexes with, without p-SHC1:GRB2-1:p-5Y-GAB1,p-5Y-GAB2 = complex of 2x p-5Y-RET:GDNF:GFRA complexes with, without p-SHC1:GRB2-1, p-5Y-GAB1,p-5Y-GAB2
  p-5Y-GAB1,p-5Y-GAB2 = any of phospho-Gab1 {O4'-phospho-L-tyrosine at 627, O4'-phospho-L-tyrosine at 659, O4'-phospho-L-tyrosine at 447, O4'-phospho-L-tyrosine at 472, O4'-phospho-L-tyrosine at 589}, phospho-Gab2 {O4'-phospho-L-tyrosine at 452, O4'-phospho-L-tyrosine at 476, O4'-phospho-L-tyrosine at 584, O4'-phospho-L-tyrosine at 614, O4'-phospho-L-tyrosine at 643}
Evidence (PubMed): 10982827, 11943184, 22871571, 10871282, 19909369, 25528308, 15170389, 10995764, 9356464, 9885561, 15550174, 11002419, 18950707, 12628344, 26095858, 11334882, 10788507, 16386802
Next: step 15, step 14

14. p-5Y-GAB in the RET-GRB2-GAB complexes binds p85-PI3K
Equation: p85-containing Class 1A PI3Ks [cytosol] + 2x p-5Y-RET:GDNF:GFRA complexes with, without p-SHC1:GRB2-1:p-5Y-GAB1,p-5Y-GAB2 [plasma membrane] → 2x p-5Y-RET:GDNF:GFRA complexes with, without p-SHC1:GRB2-1:p-5Y-GAB1,p-5Y-GAB2:p85-containing Class 1A PI3Ks [plasma membrane]
Where:
  p85-containing Class 1A PI3Ks = any of PI3K alpha, PI3K beta, PI3K delta
  PI3K alpha = complex of Pik3ca, PI3K-regulatory subunits
  PI3K-regulatory subunits = any of PIK3R1, PIK3R2, PIK3R3
  PI3K beta = complex of PIK3CB, PI3K-regulatory subunits
  PI3K delta = complex of PIK3CD, PI3K-regulatory subunits
  2x p-5Y-RET:GDNF:GFRA complexes with, without p-SHC1:GRB2-1:p-5Y-GAB1,p-5Y-GAB2:p85-containing Class 1A PI3Ks = complex of p85-containing Class 1A PI3Ks, 2x p-5Y-RET:GDNF:GFRA complexes with, without p-SHC1:GRB2-1:p-5Y-GAB1,p-5Y-GAB2
Evidence (PubMed): 10995764, 2174051, 9356464, 10448070, 8086005, 7876105, 11002419, 15550174, 18950707, 11334882

15. p-5Y-GAB in RET-GRB2-GAB complexes binds PTPN11
Equation: 2x p-5Y-RET:GDNF:GFRA complexes with, without p-SHC1:GRB2-1:p-5Y-GAB1,p-5Y-GAB2 [plasma membrane] + PTPN11 [cytosol] → 2x p-5Y-RET:GDNF:GFRA complexes with, without p-SHC1:GRB2-1:p-5Y-GAB1,p-5Y-GAB2:PTPN11 [plasma membrane]
Where:
  2x p-5Y-RET:GDNF:GFRA complexes with, without p-SHC1:GRB2-1:p-5Y-GAB1,p-5Y-GAB2:PTPN11 = complex of 2x p-5Y-RET:GDNF:GFRA complexes with, without p-SHC1:GRB2-1:p-5Y-GAB1,p-5Y-GAB2, PTPN11
Evidence (PubMed): 10995764, 20682772, 9885561, 10871282, 11002419, 22015719, 9804835, 11334882, 15170389, 10788507, 16386802

16. 2x p-5Y-RET:GDNF:GFRA complexes:p-Y349,Y350,Y427-SHC1 binds GRB2-1:SOS1
Equation: GRB2-1:SOS1 [cytosol] + 2x p-5Y-RET:GDNF:GFRA complexes:p-Y349,Y350,Y427-SHC1 [plasma membrane] → 2x p-5Y-RET:GDNF:GFRA complexes:p-Y349,Y350,Y427-SHC1:GRB2-1:SOS1 [plasma membrane]
Where:
  GRB2-1:SOS1 = complex of SOS1, GRB2-1
  2x p-5Y-RET:GDNF:GFRA complexes:p-Y349,Y350,Y427-SHC1:GRB2-1:SOS1 = complex of GRB2-1:SOS1, 2x p-5Y-RET:GDNF:GFRA complexes:p-Y349,Y350,Y427-SHC1
Evidence (PubMed): 11607835, 10995764, 9299438, 11002419, 8995255, 10409632, 8570170
Leads on, in another pathway, to: RAS GEFs promote RAS nucleotide exchange

17. 2x p-5Y-RET:GDNF:GFRA complexes bind SRC1, RAP1GAP
Equation: SRC-1, RAP1GAP [cytosol] + 2x p-5Y-RET:GDNF:GFRA complexes [plasma membrane] → 2x p-5Y-RET:GDNF:GFRA complexes:SRC-1,RAP1GAP [plasma membrane]
Where:
  SRC-1, RAP1GAP = any of Rap1gap, SRC-2
  2x p-5Y-RET:GDNF:GFRA complexes:SRC-1,RAP1GAP = complex of SRC-1, RAP1GAP, 2x p-5Y-RET:GDNF:GFRA complexes
Evidence (PubMed): 20877310, 14766744

18. 2x p-5Y-RET:GDNF:GFRA complexes bind FRS2
Equation: FRS2 + 2x p-5Y-RET:GDNF:GFRA complexes → 2x p-5Y-RET:GDNF:GFRA complexes:FRS2
Location: plasma membrane
Where:
  2x p-5Y-RET:GDNF:GFRA complexes:FRS2 = complex of FRS2, 2x p-5Y-RET:GDNF:GFRA complexes
Evidence (PubMed): 11360177, 16847065, 11390647, 11182089

19. 2x p-5Y-RET:GDNF:GFRA complexes binds DOK1,DOK2,DOK4,DOK5,DOK6
Equation: DOK1,DOK2,DOK4,DOK5,DOK6 [cytosol] + 2x p-5Y-RET:GDNF:GFRA complexes [plasma membrane] → 2x p-5Y-RET:GDNF:GFRA complexes:DOK1,DOK2,DOK4,DOK5,DOK6 [plasma membrane]
Where:
  DOK1,DOK2,DOK4,DOK5,DOK6 = any of DOK1, DOK2, DOK4, DOK5, DOK6
  2x p-5Y-RET:GDNF:GFRA complexes:DOK1,DOK2,DOK4,DOK5,DOK6 = complex of DOK1,DOK2,DOK4,DOK5,DOK6, 2x p-5Y-RET:GDNF:GFRA complexes
Evidence (PubMed): 11470823, 20210798, 15286081

20. 2x p-5Y-RET:GDNF:GFRA complexes bind RET interactors
Equation: RET interactors [cytosol] + 2x p-5Y-RET:GDNF:GFRA complexes [plasma membrane] → 2x p-5Y-RET:GDNF:GFRA complexes:RET interactors [plasma membrane]
Where:
  RET interactors = any of PDLIM7, MAPK7, SHANK3, IRS2, SHC3, PRKCA
  2x p-5Y-RET:GDNF:GFRA complexes:RET interactors = complex of RET interactors, 2x p-5Y-RET:GDNF:GFRA complexes
Evidence (PubMed): 15569713, 8662982, 12242309, 11000521, 11237712, 14766744, 12771945

21. 2x p-5Y-RET:GDNF:GFRA complexes bind GRB7,10
Equation: GRB7,GRB10 [cytosol] + 2x p-5Y-RET:GDNF:GFRA complexes [plasma membrane] → 2x p-5Y-RET:GDNF:GFRA complexes:GRB7,GRB10 [plasma membrane]
Where:
  GRB7,GRB10 = any of GRB10, GRB7
  2x p-5Y-RET:GDNF:GFRA complexes:GRB7,GRB10 = complex of GRB7,GRB10, 2x p-5Y-RET:GDNF:GFRA complexes
Evidence (PubMed): 8631863, 7665556

22. 2x p-5Y-RET:GDNF:GFRA complexes bind PLCgamma1
Equation: PLCG1 [cytosol] + 2x p-5Y-RET:GDNF:GFRA complexes [plasma membrane] → 2x p-5Y-RET:GDNF:GFRA complexes:PLCG1 [plasma membrane]
Where:
  2x p-5Y-RET:GDNF:GFRA complexes:PLCG1 = complex of PLCG1, 2x p-5Y-RET:GDNF:GFRA complexes
Evidence (PubMed): 22355350, 8628282

23. 2x p-5Y-RET:GDNF:GFRA complexes bind GRB2-1:SOS1
Equation: GRB2-1:SOS1 [cytosol] + 2x p-5Y-RET:GDNF:GFRA complexes [plasma membrane] → 2x p-5Y-RET:GDNF:GFRA complexes:GRB2-1:SOS1 [plasma membrane]
Where:
  2x p-5Y-RET:GDNF:GFRA complexes:GRB2-1:SOS1 = complex of GRB2-1:SOS1, 2x p-5Y-RET:GDNF:GFRA complexes
Evidence (PubMed): 11607835, 10995764, 9764818, 9299438, 11002419, 8995255, 10409632, 8570170
Leads on, in another pathway, to: RAS GEFs promote RAS nucleotide exchange

24. PKA phosphorylates RET:GDNF:GFRA dimer
Equation: 6 ATP [cytosol] + 2x RET:GFRA:GDNF complexes [plasma membrane] → 6 ADP [cytosol] + 2x RET:GFRA:GDNF complexes [plasma membrane]
Catalysed by: Protein kinase A catalytic subunit [cytosol], protein serine/threonine kinase activity (EC 2.7.11.-)
Where:
  Protein kinase A catalytic subunit = any of Prkaca, Prkacb
Evidence (PubMed): 20682772, 11886862, 17050626

Participating genes (40): Artn, Dok1, Dok2, Dok4, Dok5, Dok6, Frs2, Gab1, Gab2, Gdnf, Gfra1, Gfra2, Gfra3, Gfra4, Grb10, Grb2, Grb7, Irs2, Mapk7, Nrtn, Pdlim7, Pik3ca, Pik3cb, Pik3cd, Pik3r1, Pik3r2, Pik3r3, Plcg1, Prkaca, Prkacb, Prkca, Pspn, Ptpn11, Rap1gap, Ret, Shank3, Shc1, Shc3, Sos1, Src

Pathway: RET signaling
Reactome R-MMU-8853659

Parent pathway: Axon guidance

Evidence (PubMed): 7906866, 11641220, 10958791, 17553423, 9192684, 16600854, 9491986, 20064391, 9407096, 8674117, 8099202, 8114940, 8945474, 8114938, 8493557, 10774729, 8114939, 3078962, 9182803, 15013219, 25838128, 7906417, 9883723, 8657309, 16237148, 11713247, 2406025, 17036197, 11182089